Ligand: Gpi
Organism: Rattus norvegicus
Protein name: Glucose-6-phosphate isomerase

Receptors in cell-cell communication lists:
1. Amfr: listed by ConnectomeDB2025; inferred from the human pair; PMID 12527360, 16563432